A KEGG organism pathway
Organism: Persephonella marina (Prokaryotes > Bacteria > Aquificota > Persephonella)
Genes are placed on KEGG's reference pathway by orthology. The organism may not use every step.

[Reactions]
- di-trans,poly-cis-Undecaprenyl diphosphate => di-trans,poly-cis-Undecaprenyl phosphate. di-trans,poly-cis-Undecaprenyl diphosphate + H2O <=> di-trans,poly-cis-Undecaprenyl phosphate + Orthophosphate (R05627, EC 3.6.1.27). Catalysed by undecaprenyl-diphosphatase: uppP (PERMA_0381).

The pathway described above: Teichoic acid biosynthesis - Persephonella marina
KEGG pathway pmx00552
Class: Metabolism > Glycan biosynthesis and metabolism
